# Idiopathic Basal Ganglia Calcification 8

Organism: Mus musculus
Source: Rat Genome Database disease ontology annotations
Evidence codes: ISO sequence orthology

Genes annotated directly (1):
- Jam2 (junction adhesion molecule 2): ISO from OMIM; ISO from ClinVar PMID:25741868

Identifier: DOID:9007160
Synonyms: BASAL GANGLIA CALCIFICATION, IDIOPATHIC, 8, AUTOSOMAL RECESSIVE; IBGC8; JAM2-RELATED CONDITION
Parent terms: is a basal ganglia calcification
